Pathway: Teichoic acid biosynthesis - Nocardioides aquaticus
KEGG pathway naqu00552
Organism: Nocardioides aquaticus (Prokaryotes > Bacteria > Actinomycetota > Nocardioides)
Derived from the reference map by orthology, which does not show that the pathway is active here.
Class: Metabolism > Glycan biosynthesis and metabolism

[Reactions]
* di-trans,poly-cis-Undecaprenyl diphosphate => di-trans,poly-cis-Undecaprenyl phosphate. di-trans,poly-cis-Undecaprenyl diphosphate + H2O <=> di-trans,poly-cis-Undecaprenyl phosphate + Orthophosphate (R05627, EC 3.6.1.27). Catalysed by undecaprenyl-diphosphatase: uppP (ENKNEFLB_02426).
* UDP-N-acetyl-D-glucosamine + di-trans,poly-cis-Undecaprenyl phosphate => N-Acetyl-alpha-D-glucosaminyl-diphospho-ditrans,octacis-undecaprenol. UDP-N-acetyl-D-glucosamine + di-trans,poly-cis-Undecaprenyl phosphate <=> N-Acetyl-alpha-D-glucosaminyl-diphospho-ditrans,octacis-undecaprenol + UMP (R12859, EC 2.7.8.33). Catalysed by UDP-GlcNAc:undecaprenyl-phosphate/decaprenyl-phosphate GlcNAc-1-phosphate transferase: wecA (ENKNEFLB_01848).

[Other genes on the map]
* brpA (ENKNEFLB_03327): Biofilm regulatory protein A [K01005; EC 2.7.8.-]
